A KEGG organism pathway
Organism: Brevibacterium aurantiacum (Prokaryotes > Bacteria > Actinomycetota > Brevibacterium)
Derived from the reference map by orthology, which does not show that the pathway is active here.

Reactions:
* UDP-N-acetyl-alpha-D-glucosamine => UDP-N-acetyl-3-(1-carboxyvinyl)-D-glucosamine. Phosphoenolpyruvate + UDP-N-acetyl-alpha-D-glucosamine <=> UDP-N-acetyl-3-(1-carboxyvinyl)-D-glucosamine + Orthophosphate (R00660, EC 2.5.1.7). Catalysed by UDP-N-acetylglucosamine 1-carboxyvinyltransferase: BLSMQ_1765, BLSMQ_2616.
* UDP-N-acetyl-3-(1-carboxyvinyl)-D-glucosamine => UDP-N-acetylmuramate. UDP-N-acetylmuramate + NAD+ <=> UDP-N-acetyl-3-(1-carboxyvinyl)-D-glucosamine + NADH + H+ (R03191, EC 1.3.1.98). Catalysed by UDP-N-acetylmuramate dehydrogenase: BLSMQ_1194.
* UDP-N-acetylmuramate => UDP-N-acetylmuramoyl-L-alanine. ATP + UDP-N-acetylmuramate + L-Alanine <=> ADP + Orthophosphate + UDP-N-acetylmuramoyl-L-alanine (R03193, EC 6.3.2.8). Catalysed by UDP-N-acetylmuramate--alanine ligase: BLSMQ_2341.
* UDP-N-acetylmuramoyl-L-alanine => UDP-N-acetylmuramoyl-L-alanyl-D-glutamate. ATP + UDP-N-acetylmuramoyl-L-alanine + D-Glutamate <=> ADP + Orthophosphate + UDP-N-acetylmuramoyl-L-alanyl-D-glutamate (R02783, EC 6.3.2.9). Catalysed by UDP-N-acetylmuramoylalanine--D-glutamate ligase: BLSMQ_2344.
* UDP-N-acetylmuramoyl-L-alanyl-gamma-D-glutamyl-L-lysine + D-Alanyl-D-alanine => UDPMurNAc(oyl-L-Ala-D-gamma-Glu-L-Lys-D-Ala-D-Ala). ATP + UDP-N-acetylmuramoyl-L-alanyl-gamma-D-glutamyl-L-lysine + D-Alanyl-D-alanine <=> ADP + Orthophosphate + UDPMurNAc(oyl-L-Ala-D-gamma-Glu-L-Lys-D-Ala-D-Ala) (R04573, EC 6.3.2.10). Catalysed by UDP-N-acetylmuramoyl-tripeptide--D-alanyl-D-alanine ligase: BLSMQ_2346.
* UDPMurNAc(oyl-L-Ala-D-gamma-Glu-L-Lys-D-Ala-D-Ala) + di-trans,poly-cis-Undecaprenyl phosphate => MurAc(oyl-L-Ala-D-gamma-Glu-L-Lys-D-Ala-D-Ala)-diphospho-undecaprenol. UDPMurNAc(oyl-L-Ala-D-gamma-Glu-L-Lys-D-Ala-D-Ala) + di-trans,poly-cis-Undecaprenyl phosphate <=> UMP + MurAc(oyl-L-Ala-D-gamma-Glu-L-Lys-D-Ala-D-Ala)-diphospho-undecaprenol (R05629, EC 2.7.8.13). Catalysed by phospho-N-acetylmuramoyl-pentapeptide-transferase: BLSMQ_2345.
* MurAc(oyl-L-Ala-D-gamma-Glu-L-Lys-D-Ala-D-Ala)-diphospho-undecaprenol => Undecaprenyl-diphospho-N-acetylmuramoyl-(N-acetylglucosamine)-L-alanyl-gamma-D-glutamyl-L-lysyl-D-alanyl-D-alanine. MurAc(oyl-L-Ala-D-gamma-Glu-L-Lys-D-Ala-D-Ala)-diphospho-undecaprenol + UDP-N-acetyl-alpha-D-glucosamine <=> Undecaprenyl-diphospho-N-acetylmuramoyl-(N-acetylglucosamine)-L-alanyl-gamma-D-glutamyl-L-lysyl-D-alanyl-D-alanine + UDP (R05662, EC 2.4.1.227). Catalysed by UDP-N-acetylglucosamine--N-acetylmuramyl-(pentapeptide) pyrophosphoryl-undecaprenol N-acetylglucosamine transferase: BLSMQ_2342.
* UDP-N-acetylmuramoyl-L-alanyl-D-glutamate => UDP-N-acetylmuramoyl-L-alanyl-gamma-D-glutamyl-meso-2,6-diaminopimelate. ATP + UDP-N-acetylmuramoyl-L-alanyl-D-glutamate + meso-2,6-Diaminoheptanedioate <=> ADP + Orthophosphate + UDP-N-acetylmuramoyl-L-alanyl-gamma-D-glutamyl-meso-2,6-diaminopimelate (R02788, EC 6.3.2.13). Catalysed by UDP-N-acetylmuramoyl-L-alanyl-D-glutamate--2,6-diaminopimelate ligase: BLSMQ_2347.
* UDP-N-acetylmuramoyl-L-alanyl-gamma-D-glutamyl-meso-2,6-diaminopimelate + D-Alanyl-D-alanine => UDP-N-acetylmuramoyl-L-alanyl-D-glutamyl-6-carboxy-L-lysyl-D-alanyl-D-alanine. ATP + UDP-N-acetylmuramoyl-L-alanyl-gamma-D-glutamyl-meso-2,6-diaminopimelate + D-Alanyl-D-alanine <=> ADP + Orthophosphate + UDP-N-acetylmuramoyl-L-alanyl-D-glutamyl-6-carboxy-L-lysyl-D-alanyl-D-alanine (R04617, EC 6.3.2.10). Catalysed by UDP-N-acetylmuramoyl-tripeptide--D-alanyl-D-alanine ligase: BLSMQ_2346.
* UDP-N-acetylmuramoyl-L-alanyl-D-glutamyl-6-carboxy-L-lysyl-D-alanyl-D-alanine + di-trans,poly-cis-Undecaprenyl phosphate => Undecaprenyl-diphospho-N-acetylmuramoyl-L-alanyl-D-glutamyl-meso-2,6-diaminopimeloyl-D-alanyl-D-alanine. UDP-N-acetylmuramoyl-L-alanyl-D-glutamyl-6-carboxy-L-lysyl-D-alanyl-D-alanine + di-trans,poly-cis-Undecaprenyl phosphate <=> UMP + Undecaprenyl-diphospho-N-acetylmuramoyl-L-alanyl-D-glutamyl-meso-2,6-diaminopimeloyl-D-alanyl-D-alanine (R05630, EC 2.7.8.13). Catalysed by phospho-N-acetylmuramoyl-pentapeptide-transferase: BLSMQ_2345.
* Undecaprenyl-diphospho-N-acetylmuramoyl-L-alanyl-D-glutamyl-meso-2,6-diaminopimeloyl-D-alanyl-D-alanine => Undecaprenyl-diphospho-N-acetylmuramoyl-(N-acetylglucosamine)-L-alanyl-D-glutamyl-meso-2,6-diaminopimeloyl-D-alanyl-D-alanine. Undecaprenyl-diphospho-N-acetylmuramoyl-L-alanyl-D-glutamyl-meso-2,6-diaminopimeloyl-D-alanyl-D-alanine + UDP-N-acetyl-alpha-D-glucosamine <=> Undecaprenyl-diphospho-N-acetylmuramoyl-(N-acetylglucosamine)-L-alanyl-D-glutamyl-meso-2,6-diaminopimeloyl-D-alanyl-D-alanine + UDP (R05032, EC 2.4.1.227). Catalysed by UDP-N-acetylglucosamine--N-acetylmuramyl-(pentapeptide) pyrophosphoryl-undecaprenol N-acetylglucosamine transferase: BLSMQ_2342.
* UDP-N-acetyl-3-(1-carboxyvinyl)-D-glucosamine => UDP-N-acetylmuramate. UDP-N-acetylmuramate + NADP+ <=> UDP-N-acetyl-3-(1-carboxyvinyl)-D-glucosamine + NADPH + H+ (R03192, EC 1.3.1.98). Catalysed by UDP-N-acetylmuramate dehydrogenase: BLSMQ_1194.
* D-Alanine <=> D-Alanyl-D-alanine. ATP + 2 D-Alanine <=> ADP + Orthophosphate + D-Alanyl-D-alanine (R01150, EC 6.3.2.4). Catalysed by D-alanine-D-alanine ligase: BLSMQ_2612.
* di-trans,poly-cis-Undecaprenyl diphosphate => di-trans,poly-cis-Undecaprenyl phosphate. di-trans,poly-cis-Undecaprenyl diphosphate + H2O <=> di-trans,poly-cis-Undecaprenyl phosphate + Orthophosphate (R05627, EC 3.6.1.27). Catalysed by undecaprenyl-diphosphatase: BLSMQ_2096.

Other genes on the map:
* BLSMQ_0044: Cell division protein FtsW [K03588; EC 2.4.99.28]
* BLSMQ_2343: Cell division protein FtsW [K03588; EC 2.4.99.28]
* BLSMQ_2348: Cell division protein FtsI [Peptidoglycan synthetase] [K03587; EC 3.4.16.4]
* BLSMQ_0043: Cell division protein FtsI [Peptidoglycan synthetase] [K05364]
* BLSMQ_2853: D-alanyl-D-alanine carboxypeptidase [K07258; EC 3.4.16.4]
* BLSMQ_0993: D-alanyl-D-alanine carboxypeptidase [K07259; EC 3.4.16.4, 3.4.21.-]

The pathway described above: Peptidoglycan biosynthesis - Brevibacterium aurantiacum
KEGG pathway blin00550
Class: Metabolism > Glycan biosynthesis and metabolism
